A KEGG organism pathway
Organism: Arachis ipaensis (Eukaryotes > Plants > Eudicots > Pea family)
Genes are placed on KEGG's reference pathway by orthology. The organism may not use every step.

Reaction sequence 1:
1. alpha-D-Glucose => alpha-D-Glucose 6-phosphate. ATP + alpha-D-Glucose <=> ADP + alpha-D-Glucose 6-phosphate (R01786, EC 2.7.1.1). Catalysed by hexokinase: 107644441, 107619525, HXK1 (107630187), 107632476, HXK3 (107645311), HKL3 (107604932), 107643137.
2. alpha-D-Glucose 6-phosphate <=> D-Fructose 6-phosphate (R13199, EC 5.3.1.9). Catalysed by glucose-6-phosphate isomerase: PGI1 (107606199), 107622735.
3. D-Fructose 6-phosphate => D-Fructose 1,6-bisphosphate. ATP + D-Fructose 6-phosphate <=> ADP + D-Fructose 1,6-bisphosphate (R00756, EC 2.7.1.11). Catalysed by 6-phosphofructokinase 1: 107644457, 107634354, 107612829, 107631358, 107619161, 107606278, 107639897, PFK2 (107637084).
4. D-Fructose 1,6-bisphosphate <=> Glycerone phosphate + D-Glyceraldehyde 3-phosphate (R01068, EC 4.1.2.13). Catalysed by fructose-bisphosphate aldolase, class I: 107609010, 107626411, 107648790, PDE345 (107618019), 107608810, 107628840, 107632273.
5. Glycerone phosphate <=> D-Glyceraldehyde 3-phosphate. D-Glyceraldehyde 3-phosphate <=> Glycerone phosphate (R01015, EC 5.3.1.1). Catalysed by triosephosphate isomerase (TIM): TPI (107613319), TIM (107648733).
6. D-Glyceraldehyde 3-phosphate <=> 3-Phospho-D-glyceroyl phosphate. D-Glyceraldehyde 3-phosphate + Orthophosphate + NAD+ <=> 3-Phospho-D-glyceroyl phosphate + NADH + H+ (R01061, EC 1.2.1.12). Catalysed by glyceraldehyde 3-phosphate dehydrogenase (phosphorylating): 107612720, 107623188, 107605051, 107613144.
7. 3-Phospho-D-glyceroyl phosphate <=> 3-Phospho-D-glycerate. ATP + 3-Phospho-D-glycerate <=> ADP + 3-Phospho-D-glyceroyl phosphate (R01512, EC 2.7.2.3). Catalysed by phosphoglycerate kinase: 107612994, 107612893, 107623488.
8. 3-Phospho-D-glycerate <=> 2-Phospho-D-glycerate. 2-Phospho-D-glycerate <=> 3-Phospho-D-glycerate (R01518, EC 5.4.2.11, 5.4.2.12). Catalysed by 2,3-bisphosphoglycerate-dependent phosphoglycerate mutase: 107606127, 107634651; 2,3-bisphosphoglycerate-independent phosphoglycerate mutase: 107639756; 2,3-bisphosphoglycerate-dependent phosphoglycerate mutase: 107626480.
9. 2-Phospho-D-glycerate <=> Phosphoenolpyruvate. 2-Phospho-D-glycerate <=> Phosphoenolpyruvate + H2O (R00658, EC 4.2.1.11). Catalysed by enolase 1/2/3: ENOC (107609024), ENO1 (107623189), 107648785, 107644723.
10. Phosphoenolpyruvate => Pyruvate. ATP + Pyruvate <=> ADP + Phosphoenolpyruvate (R00200, EC 2.7.1.40). Catalysed by pyruvate kinase: 107626422, 107643290, 107642638, 107644906, 107626515, 107648786, 107612980, 107618390, 107644571, 107639150, 107617292, 107617475.

Reaction sequence 2:
1. Oxaloacetate => Phosphoenolpyruvate. ATP + Oxaloacetate <=> ADP + Phosphoenolpyruvate + CO2 (R00341, EC 4.1.1.49). Catalysed by phosphoenolpyruvate carboxykinase (ATP): 107606247, PCK1 (107642311).
2. Phosphoenolpyruvate <=> 2-Phospho-D-glycerate. Reaction R00658 (ENOC, ENO1, 107648785, 107644723), as in step 9 of reaction sequence 1.
3. 2-Phospho-D-glycerate <=> 3-Phospho-D-glycerate. Reaction R01518 (107606127, 107634651, 107639756, 107626480), as in step 8 of reaction sequence 1.
4. 3-Phospho-D-glycerate <=> 3-Phospho-D-glyceroyl phosphate. Reaction R01512 (107612994, 107612893, 107623488), as in step 7 of reaction sequence 1.
5. 3-Phospho-D-glyceroyl phosphate <=> D-Glyceraldehyde 3-phosphate. Reaction R01061 (107612720, 107623188, 107605051, 107613144), as in step 6 of reaction sequence 1.
6. D-Glyceraldehyde 3-phosphate <=> Glycerone phosphate. Reaction R01015 (TPI, TIM), as in step 5 of reaction sequence 1.
7. Glycerone phosphate + D-Glyceraldehyde 3-phosphate <=> D-Fructose 1,6-bisphosphate. Reaction R01068 (107609010, 107626411, 107648790, PDE345, 107608810, 107628840, 107632273), as in step 4 of reaction sequence 1.
8. D-Fructose 1,6-bisphosphate => D-Fructose 6-phosphate. D-Fructose 1,6-bisphosphate + H2O <=> D-Fructose 6-phosphate + Orthophosphate (R00762, EC 3.1.3.11). Catalysed by fructose-1,6-bisphosphatase I: FBP (107644932), 107619066, 107636317, HCEF1 (107639448), 107621889, 107631061.

Reaction sequence 3:
1. Pyruvate + Thiamin diphosphate => 2-(alpha-Hydroxyethyl)thiamine diphosphate. Pyruvate + Thiamin diphosphate <=> 2-(alpha-Hydroxyethyl)thiamine diphosphate + CO2 (R00014, EC 1.2.4.1, 4.1.1.1). Catalysed by pyruvate dehydrogenase E1 component subunit alpha: 107646124, 107624360, 107631937, 107643470; pyruvate dehydrogenase E1 component subunit beta: 107618419, 107634993, 107632052, 107623434; pyruvate decarboxylase: 107625783, 107639705, 107623050.
2. 2-(alpha-Hydroxyethyl)thiamine diphosphate + Enzyme N6-(lipoyl)lysine <=> [Dihydrolipoyllysine-residue acetyltransferase] S-acetyldihydrolipoyllysine + Thiamin diphosphate (R03270, EC 1.2.4.1). Catalysed by pyruvate dehydrogenase E1 component subunit alpha: 107646124, 107624360, 107631937, 107643470; pyruvate dehydrogenase E1 component subunit beta: 107618419, 107634993, 107632052, 107623434.
3. [Dihydrolipoyllysine-residue acetyltransferase] S-acetyldihydrolipoyllysine <=> Acetyl-CoA + Enzyme N6-(dihydrolipoyl)lysine. Acetyl-CoA + Enzyme N6-(dihydrolipoyl)lysine <=> CoA + [Dihydrolipoyllysine-residue acetyltransferase] S-acetyldihydrolipoyllysine (R02569, EC 2.3.1.12). Catalysed by pyruvate dehydrogenase E2 component (dihydrolipoyllysine-residue acetyltransferase): EMB3003 (107618800), LTA2 (107618348), LTA3 (107617291), 107618076.
Alternative to steps 1-3: Pyruvate => Acetyl-CoA. Pyruvate + CoA + NAD+ <=> Acetyl-CoA + CO2 + NADH + H+ (R00209, EC 1.2.1.104). Catalysed by pyruvate dehydrogenase E1 component subunit alpha: 107646124, 107624360, 107631937, 107643470; pyruvate dehydrogenase E1 component subunit beta: 107618419, 107634993, 107632052, 107623434; dihydrolipoyl dehydrogenase: LPD1 (107639123), MTLPD2 (107639585); pyruvate dehydrogenase E2 component (dihydrolipoyllysine-residue acetyltransferase): EMB3003, LTA2, LTA3, 107618076.
4. Enzyme N6-(dihydrolipoyl)lysine <=> Enzyme N6-(lipoyl)lysine. Enzyme N6-(dihydrolipoyl)lysine + NAD+ <=> Enzyme N6-(lipoyl)lysine + NADH + H+ (R07618, EC 1.8.1.4). Catalysed by dihydrolipoyl dehydrogenase: LPD1, MTLPD2.

Further reactions:
alpha-D-Glucose <=> beta-D-Glucose (R01602, EC 5.1.3.3). Catalysed by aldose 1-epimerase: 107635318, 107619079, 107623025, 107623026, 107624219.
beta-D-Glucose => beta-D-Glucose 6-phosphate. ATP + beta-D-Glucose <=> ADP + beta-D-Glucose 6-phosphate (R01600, EC 2.7.1.1). Catalysed by hexokinase: 107644441, 107619525, HXK1, 107632476, HXK3, HKL3, 107643137.
alpha-D-Glucose 6-phosphate <=> beta-D-Glucose 6-phosphate (R02739, EC 5.1.3.15, 5.3.1.9). Catalysed by glucose-6-phosphate 1-epimerase: 107642891, 107644548, 107636311, 107638371, 107643110, 107642621, 107626694; glucose-6-phosphate isomerase: PGI1, 107622735.
alpha-D-Glucose 6-phosphate <=> beta-D-Fructose 6-phosphate (R02740, EC 5.3.1.9). Catalysed by glucose-6-phosphate isomerase: PGI1, 107622735.
D-Fructose 6-phosphate <=> D-Fructose 1,6-bisphosphate. Diphosphate + D-Fructose 6-phosphate <=> Orthophosphate + D-Fructose 1,6-bisphosphate (R00764, EC 2.7.1.90). Catalysed by diphosphate-dependent phosphofructokinase: 107622752, 107638660, 107636505.
D-Glyceraldehyde 3-phosphate => 3-Phospho-D-glycerate. D-Glyceraldehyde 3-phosphate + NADP+ + H2O <=> 3-Phospho-D-glycerate + NADPH + H+ (R01058, EC 1.2.1.9). Catalysed by glyceraldehyde-3-phosphate dehydrogenase (NADP+): 107605416, ALDH11A3 (107641139).
2,3-Bisphospho-D-glycerate => 2-Phospho-D-glycerate. 2,3-Bisphospho-D-glycerate + H2O <=> 2-Phospho-D-glycerate + Orthophosphate (R09532, EC 3.1.3.80). Catalysed by multiple inositol-polyphosphate phosphatase / 2,3-bisphosphoglycerate 3-phosphatase: 107622818, 107623366.
Pyruvate <=> Phosphoenolpyruvate. ATP + Pyruvate + Orthophosphate <=> AMP + Phosphoenolpyruvate + Diphosphate (R00206, EC 2.7.9.1). Catalysed by pyruvate, orthophosphate dikinase: 107638036, 107638050.
Acetate => Acetyl-CoA. ATP + Acetate + CoA <=> AMP + Diphosphate + Acetyl-CoA (R00235, EC 6.2.1.1). Catalysed by acetyl-CoA synthetase: ACS (107604913), 107635233; acetate/butyrate---CoA ligase: AAE7 (107639048).
2-(alpha-Hydroxyethyl)thiamine diphosphate => Acetaldehyde. Acetaldehyde + Thiamin diphosphate <=> 2-(alpha-Hydroxyethyl)thiamine diphosphate (R00755, EC 4.1.1.1). Catalysed by pyruvate decarboxylase: 107625783, 107639705, 107623050.
Acetaldehyde <=> Acetate. Acetaldehyde + NAD+ + H2O <=> Acetate + NADH + H+ (R00710, EC 1.2.1.3). Catalysed by aldehyde dehydrogenase (NAD+): ALDH3F1 (107625292), 107629027, 107642833, 107644014, 107609401, 107630921, 107611917, 107631463, 107606046, 107632337; aldehyde dehydrogenase family 7 member A1: ALDH7B4 (107630450).
(S)-Lactate <=> Pyruvate. (S)-Lactate + NAD+ <=> Pyruvate + NADH + H+ (R00703, EC 1.1.1.27). Catalysed by L-lactate dehydrogenase: 107640213, 107629994.
Ethanol <=> Acetaldehyde. Ethanol + NADP+ <=> Acetaldehyde + NADPH + H+ (R00746, EC 1.1.1.2). Catalysed by alcohol dehydrogenase (NADP+): 107625601, 107639405, 107625599, 107625598, 107639407.
Ethanol <=> Acetaldehyde. Ethanol + NAD+ <=> Acetaldehyde + NADH + H+ (R00754, EC 1.1.1.1). Catalysed by alcohol dehydrogenase: 107639541, 107644643; S-(hydroxymethyl)glutathione dehydrogenase / alcohol dehydrogenase: 107606581, 107606167, 107629621, 107629622, 107629623, 107629624, 107619054, 107636995, 107625117, 107647857, 110271089, 107628796, 107629619; alcohol dehydrogenase class-P: 107622965, 107620518, 107605969, 107613363, 107643773, 107623830, 107625553, 107625554.
D-Glucose 1-phosphate <=> alpha-D-Glucose 6-phosphate (R00959, EC 5.4.2.2). Catalysed by phosphoglucomutase: 107617523, 107643898.

Compounds on the reference map, across all species:
Pyruvate; Acetyl-CoA; D-Glucose; Acetate; Oxaloacetate; Thiamin diphosphate; Phosphoenolpyruvate; Acetaldehyde; D-Fructose 6-phosphate; D-Glucose 1-phosphate; Glycerone phosphate; D-Glyceraldehyde 3-phosphate; (S)-Lactate; 3-Phospho-D-glycerate; beta-D-Glucose; 3-Phospho-D-glyceroyl phosphate; alpha-D-Glucose; D-Fructose 1,6-bisphosphate; Ethanol; 2-Phospho-D-glycerate; alpha-D-Glucose 6-phosphate; 2,3-Bisphospho-D-glycerate; beta-D-Glucose 6-phosphate; Salicin; 2-(alpha-Hydroxyethyl)thiamine diphosphate; Arbutin; Arbutin 6-phosphate; Salicin 6-phosphate; Enzyme N6-(lipoyl)lysine; Enzyme N6-(dihydrolipoyl)lysine; [Dihydrolipoyllysine-residue acetyltransferase] S-acetyldihydrolipoyllysine

This pathway is Glycolysis / Gluconeogenesis - Arachis ipaensis.
KEGG pathway aip00010
Class: Metabolism > Carbohydrate metabolism

Glycolysis is the process of converting glucose into pyruvate and generating small amounts of ATP (energy) and NADH (reducing power). It is a central pathway that produces important precursor metabolites: six-carbon compounds of glucose-6P and fructose-6P and three-carbon compounds of glycerone-P, glyceraldehyde-3P, glycerate-3P, phosphoenolpyruvate, and pyruvate. Acetyl-CoA, another important precursor metabolite, is produced by oxidative decarboxylation of pyruvate. When the enzyme genes of this pathway are examined in completely sequenced genomes, the reaction steps of three-carbon compounds from glycerone-P to pyruvate form a conserved core module, which is found in almost all organisms and which sometimes contains operon structures in bacterial genomes. Gluconeogenesis is a synthesis pathway of glucose from noncarbohydrate precursors. It is essentially a reversal of glycolysis with minor variations of alternative paths.

Modules complete in this genome:
Glycolysis, core module involving three-carbon compounds (M00002)
Gluconeogenesis, oxaloacetate => fructose-6P (M00003)
Glycolysis (Embden-Meyerhof pathway), glucose => pyruvate (M00001)
Pyruvate oxidation, pyruvate => acetyl-CoA (M00307)

Related pathways:
Citrate cycle (TCA cycle); Pentose phosphate pathway; Starch and sucrose metabolism; Pyruvate metabolism; Propanoate metabolism; Carbon fixation in photosynthetic organisms
